One subsystem of EMBL GEMs Noviherbaspirillum denitrificans TSA40, a genome-scale metabolic model of Noviherbaspirillum denitrificans TSA40: 3 reactions and 4 genes.
The model file names no subsystems; reactions are grouped by the subsystem or pathway that their identifiers have in BiGG, VMH, KEGG or MetaCyc, so a group may be only a fragment of its pathway.

1. Glycerol-3-phosphate dehydrogenase (FAD), EC 1.1.99.5
   FAD + Glycerol 3-phosphate -> Dihydroxyacetone phosphate + FADH2  (cytosol)
   Genes: WP_088706780.1

2. Inositol 2-dehydrogenase, EC 1.1.1.18
   Myo-Inositol + NAD+ -> H+ + NADH + 2-Inosose  (cytosol)
   Genes: WP_088706452.1

3. 3-oxoacid CoA-transferase (Succinyl-CoA: acetoacetate), EC 2.8.3.5
   Acetoacetate + Succinyl-CoA -> Acetoacetyl-CoA + Succinate  (cytosol)
   Genes: WP_088710348.1 or WP_088710349.1 or (WP_088710348.1 and WP_088710349.1)

Genes: WP_088706780.1, WP_088706452.1, WP_088710348.1, WP_088710349.1

Subsystem: Central Metabolism